Heme O biosynthesis in Cyclobacterium lianum

Class: Porphyrin-containing compound metabolism. Proteins placed by automatic annotation (unreviewed entries).

Sub-pathway: heme O from protoheme
Step 1 of 1: heme o synthase (EC 2.5.1.141). Genes: ctaB (SAMN04488057_102206, A0A1M7JZ95)
  heme b + (2E,6E)-farnesyl diphosphate + H2O = Fe(II)-heme o + diphosphate [RHEA:28070]
